MapMan bin: Protein biosynthesis > organelle machinery > plastidial ribosome > small ribosomal subunit proteome > component psPSRP4
Species: Amborella trichopoda
Database: MapMan bin assignment (PLAZA 5.0)
Identifier: 17.7.2.2.24
Parent bin: Protein biosynthesis > organelle machinery > plastidial ribosome > small ribosomal subunit proteome

Genes assigned to this bin (1):
- ATR0618G049
